CTP biosynthesis via de novo pathway in Coprobacter secundus subsp. similis

Class: Pyrimidine metabolism. Proteins placed by automatic annotation (unreviewed entries).

Sub-pathway: UDP from UMP (UMPK route)
Step 1 of 1: UMP kinase (EC 2.7.4.22). Genes: pyrH (Cop2CBH44_30180, A0A7G1HY68)
  UMP + ATP = UDP + ADP [RHEA:24400]

Sub-pathway: CTP from UDP
Step 2 of 2: CTP synthase (glutamine hydrolyzing) (EC 6.3.4.2). Genes: pyrG (Cop2CBH44_28500, A0A7G1I4X8)
  UTP + L-glutamine + ATP + H2O = CTP + L-glutamate + ADP + phosphate + 2 H(+) [RHEA:26426]
  UTP + NH4(+) + ATP = CTP + ADP + phosphate + 2 H(+) [RHEA:16597]
  L-glutamine + H2O = L-glutamate + NH4(+) [RHEA:15889]
